Mycolic acid biosynthesis in Streptomyces colonosanans

Class: Lipid metabolism. Proteins placed by automatic annotation (unreviewed entries).

Member: enoyl-[acyl-carrier-protein] reductase (NADH) (EC 1.3.1.9). Genes: BIV24_11955 (A0A1S2PIH7)
  a 2,3-saturated acyl-[ACP] + NAD(+) = a (2E)-enoyl-[ACP] + NADH + H(+) [RHEA:10240]
